# Protein homeostasis > ubiquitin-proteasome system > 26S proteasome > 20S core particle > alpha-type components > component alpha type-2

Organism: Coffea canephora
Source: MapMan bin assignment (PLAZA 5.0)

Genes assigned to this bin (2):
- Cc04_g13010
- Cc07_g05020

Identifier: 19.2.5.1.1.2
Parent bin: Protein homeostasis > ubiquitin-proteasome system > 26S proteasome > 20S core particle > alpha-type components
